# Cell cycle organisation > mitosis and meiosis > sister chromatid separation > cohesin establishment > cohesin cofactor (PDS5)

Organism: Spirodela polyrhiza
Source: MapMan bin assignment (PLAZA 5.0)

Genes assigned to this bin (4):
Spipo10G0014900, Spipo12G0017000, Spipo12G0044100, Spipo13G0009400

Identifier: 13.3.4.3.2
Parent bin: Cell cycle organisation > mitosis and meiosis > sister chromatid separation > cohesin establishment
